N(7)-methylguanine-tRNA biosynthesis in Liquorilactobacillus cacaonum DSM 21116

Class: tRNA modification. Proteins placed by automatic annotation (unreviewed entries).

Member: tRNA (guanine(46)-N(7))-methyltransferase (EC 2.1.1.33). Genes: trmB (FC80_GL000591, A0A0R2CH23)
  guanosine(46) in tRNA + S-adenosyl-L-methionine = N(7)-methylguanosine(46) in tRNA + S-adenosyl-L-homocysteine [RHEA:42708]
